Pathway: Pantothenate and CoA biosynthesis - Mytilus californianus (California mussel)
KEGG pathway mcaf00770
Organism: Mytilus californianus (California mussel) (Eukaryotes > Animals > other Protostomes > Mollusks)
Genes are placed on KEGG's reference pathway by orthology. The organism may not use every step.
Class: Metabolism > Metabolism of cofactors and vitamins

Coenzyme A biosynthesis, pantothenate => CoA (module M00120, complete in this genome):
1. Pantothenate => D-4'-Phosphopantothenate. ATP + Pantothenate <=> ADP + D-4'-Phosphopantothenate (R03018, EC 2.7.1.33). Catalysed by type II pantothenate kinase: 127734849.
2. D-4'-Phosphopantothenate => (R)-4'-Phosphopantothenoyl-L-cysteine. ATP + D-4'-Phosphopantothenate + L-Cysteine <=> AMP + Diphosphate + (R)-4'-Phosphopantothenoyl-L-cysteine (R04230, EC 6.3.2.51). Catalysed by phosphopantothenate---cysteine ligase (ATP): 127727876.
3. (R)-4'-Phosphopantothenoyl-L-cysteine => Pantetheine 4'-phosphate. (R)-4'-Phosphopantothenoyl-L-cysteine <=> Pantetheine 4'-phosphate + CO2 (R03269, EC 4.1.1.36). Catalysed by phosphopantothenoylcysteine decarboxylase: 127735206.
4. Pantetheine 4'-phosphate <=> Dephospho-CoA. ATP + Pantetheine 4'-phosphate <=> Diphosphate + Dephospho-CoA (R03035, EC 2.7.7.3). Catalysed by phosphopantetheine adenylyltransferase / dephospho-CoA kinase: 127728520.
5. Dephospho-CoA => CoA. ATP + Dephospho-CoA <=> ADP + CoA (R00130, EC 2.7.1.24). Catalysed by phosphopantetheine adenylyltransferase / dephospho-CoA kinase: 127728520.

Pyrimidine degradation, uracil => beta-alanine, thymine => 3-aminoisobutanoate (module M00046, complete in this genome):
1. Uracil <=> 5,6-Dihydrouracil. 5,6-Dihydrouracil + NADP+ <=> Uracil + NADPH + H+ (R00978, EC 1.3.1.2). Catalysed by dihydropyrimidine dehydrogenase (NADP+): 127726179.
2. 5,6-Dihydrouracil => 3-Ureidopropionate. 5,6-Dihydrouracil + H2O <=> 3-Ureidopropionate (R02269, EC 3.5.2.2). Catalysed by dihydropyrimidinase: 127705237.
3. 3-Ureidopropionate => beta-Alanine. 3-Ureidopropionate + H2O <=> beta-Alanine + CO2 + Ammonia (R00905, EC 3.5.1.6). Catalysed by beta-ureidopropionase: 127736785.
4. New starting compound: Thymine => (R)-5,6-Dihydrothymine. (R)-5,6-Dihydrothymine + NADP+ <=> Thymine + NADPH + H+ (R01415, EC 1.3.1.2). Catalysed by dihydropyrimidine dehydrogenase (NADP+): 127726179.
5. (R)-5,6-Dihydrothymine => (R)-3-Ureidoisobutyrate. (R)-5,6-Dihydrothymine + H2O <=> (R)-3-Ureidoisobutyrate (R03055, EC 3.5.2.2). Catalysed by dihydropyrimidinase: 127705237.
6. (R)-3-Ureidoisobutyrate => (R)-3-Amino-2-methylpropanoate. (R)-3-Ureidoisobutyrate + H2O <=> (R)-3-Amino-2-methylpropanoate + CO2 + Ammonia (R04666, EC 3.5.1.6). Catalysed by beta-ureidopropionase: 127736785.

Further reactions:
L-Valine <=> 3-Methyl-2-oxobutanoic acid. L-Valine + 2-Oxoglutarate <=> 3-Methyl-2-oxobutanoic acid + L-Glutamate (R01214, EC 2.6.1.42). Catalysed by branched-chain amino acid aminotransferase: 127707003.
L-Aspartate => beta-Alanine. L-Aspartate <=> beta-Alanine + CO2 (R00489, EC 4.1.1.11). Catalysed by sulfinoalanine decarboxylase / aspartate 1-decarboxylase: 127724237, 127724238, 127730255.
3-Aminopropanal => beta-Alanine. 3-Aminopropanal + NAD+ + H2O <=> beta-Alanine + NADH + H+ (R00904, EC 1.2.1.3). Catalysed by aldehyde dehydrogenase (NAD+): 127698226, 127726572, 127735829.
CoA + Apo-[acyl-carrier protein] => Acyl-carrier protein + Adenosine 3',5'-bisphosphate. CoA + Apo-[acyl-carrier protein] <=> Adenosine 3',5'-bisphosphate + Acyl-carrier protein (R01625, EC 2.7.8.-). Catalysed by 4'-phosphopantetheinyl transferase: 127714662.
Pantetheine => Pantetheine 4'-phosphate. ATP + Pantetheine <=> ADP + Pantetheine 4'-phosphate (R02971, EC 2.7.1.33). Catalysed by type II pantothenate kinase: 127734849.
Pantetheine => Pantothenate. Pantetheine + H2O <=> Pantothenate + Cysteamine (R02973, EC 3.5.1.92). Catalysed by pantetheine hydrolase: 127712520, 127712521, 127720838, 127729463.
N-((R)-Pantothenoyl)-L-cysteine => (R)-4'-Phosphopantothenoyl-L-cysteine. ATP + N-((R)-Pantothenoyl)-L-cysteine <=> ADP + (R)-4'-Phosphopantothenoyl-L-cysteine (R04391, EC 2.7.1.33). Catalysed by type II pantothenate kinase: 127734849.

Modules complete in this genome:
Pyrimidine degradation, uracil => beta-alanine, thymine => 3-aminoisobutanoate (M00046)
Coenzyme A biosynthesis, pantothenate => CoA (M00120)
